Hydrogen sulfide biosynthesis in Micromonospora robiginosa

Class: Sulfur metabolism. Proteins placed by automatic annotation (unreviewed entries).

Sub-pathway: sulfite from sulfate
Step 1 of 3: sulfate adenylyltransferase (EC 2.7.7.4). Genes: cysN (H1D33_10385, A0A7L6BC05)
  sulfate + ATP + H(+) = adenosine 5'-phosphosulfate + diphosphate [RHEA:18133]
